A KEGG organism pathway
Organism: Desulfurispirillum indicum (Prokaryotes > Bacteria > Chrysiogenota > Desulfurispirillum)
The steps and any description are KEGG's general ones. This genome's genes are matched to them by orthology.
Only part of this genome's gene assignments is listed here.

[Reaction sequence 1 (genes listed for only part of it)]
(1) Chorismate => 3-[(1-Carboxyvinyl)oxy]benzoate. Chorismate <=> 3-[(1-Carboxyvinyl)oxy]benzoate + H2O (R10666, EC 4.2.1.151). Catalysed by chorismate dehydratase: Selin_2280.
(2) 3-[(1-Carboxyvinyl)oxy]benzoate => 6-Amino-6-deoxyfutalosine. Reaction R10667.
(3) 6-Amino-6-deoxyfutalosine => Dehypoxanthine futalosine. Reaction R10668.
(4) Dehypoxanthine futalosine => Cyclic dehypoxanthine futalosine. Dehypoxanthine futalosine + S-Adenosyl-L-methionine <=> Cyclic dehypoxanthine futalosine + 5'-Deoxyadenosine + L-Methionine (R08588, EC 1.21.98.1). Catalysed by cyclic dehypoxanthinyl futalosine synthase: Selin_1837.
(5) Cyclic dehypoxanthine futalosine => 1,4-Dihydroxy-6-naphthoate. Cyclic dehypoxanthine futalosine <=> 1,4-Dihydroxy-6-naphthoate + Glycerone (R08589, EC 4.1.99.29). Catalysed by 5,8-dihydroxy-2-naphthoate synthase: Selin_1733.

[Further reactions]
2-Methoxy-6-all-trans-polyprenyl-1,4-benzoquinol => 5-Methoxy-2-methyl-3-(all-trans-polyprenyl)benzene-1,4-diol. S-Adenosyl-L-methionine + 2-Methoxy-6-all-trans-polyprenyl-1,4-benzoquinol <=> S-Adenosyl-L-homocysteine + 5-Methoxy-2-methyl-3-(all-trans-polyprenyl)benzene-1,4-diol (R09737, EC 2.1.1.201). Catalysed by demethylmenaquinone methyltransferase / 2-methoxy-6-polyprenyl-1,4-benzoquinol methylase: Selin_1324.
Demethylmenaquinol => Menaquinol. Demethylmenaquinol + S-Adenosyl-L-methionine <=> Menaquinol + S-Adenosyl-L-homocysteine (R09736, EC 2.1.1.163). Catalysed by demethylmenaquinone methyltransferase / 2-methoxy-6-polyprenyl-1,4-benzoquinol methylase: Selin_1324.
4-Hydroxy-3-polyprenylbenzoate => 2-Polyprenylphenol. 2-Polyprenylphenol + CO2 <=> 4-Hydroxy-3-polyprenylbenzoate (R04985, EC 4.1.1.98). Catalysed by 4-hydroxy-3-polyprenylbenzoate decarboxylase: Selin_1878.
2-Polyprenyl-6-methoxy-1,4-benzoquinone + S-Adenosyl-L-methionine <=> 2-Polyprenyl-3-methyl-6-methoxy-1,4-benzoquinone + S-Adenosyl-L-homocysteine (R08774). Catalysed by demethylmenaquinone methyltransferase / 2-methoxy-6-polyprenyl-1,4-benzoquinol methylase: Selin_1324.

This pathway is Ubiquinone and other terpenoid-quinone biosynthesis - Desulfurispirillum indicum.
KEGG pathway din00130
Class: Metabolism > Metabolism of cofactors and vitamins
